7-cyano-7-deazaguanine biosynthesis in Thermococcus chitonophagus

Class: Purine metabolism. Proteins placed by automatic annotation (unreviewed entries).

Member: 7-carboxy-7-deazaguanine synthase (EC 4.3.99.3). Genes: queE (A3L04_06090, A0A160VSJ1)
  6-carboxy-5,6,7,8-tetrahydropterin + H(+) = 7-carboxy-7-carbaguanine + NH4(+) [RHEA:27974]
Member: 7-cyano-7-deazaguanine synthase (EC 6.3.4.20). Genes: queC (A3L04_01195, A0A2Z2N5B5)
  7-carboxy-7-carbaguanine + NH4(+) + 2 ATP = 7-cyano-7-carbaguanine + 2 AMP + 2 diphosphate + 2 H(+) [RHEA:27982]
